Coenzyme F420 biosynthesis in Parafrankia irregularis

Class: Cofactor biosynthesis. Proteins placed by automatic annotation (unreviewed entries).

Member: phosphoenolpyruvate guanylyltransferase (EC 2.7.7.105). Genes: fbiD (Ga0074812_105360, A0A0S4QJD9)
  phosphoenolpyruvate + GTP + H(+) = enolpyruvoyl-2-diphospho-5'-guanosine + diphosphate [RHEA:30519]
